Biotin metabolism - Sinocyclocheilus rhinocerous
KEGG pathway srx00780
Organism: Sinocyclocheilus rhinocerous (Eukaryotes > Animals > Fishes > Cypriniformes)
Derived from the reference map by orthology, which does not show that the pathway is active here.
Class: Metabolism > Metabolism of cofactors and vitamins

Biotin (vitamin H or vitamin B7) is the essential cofactor of biotin-dependent carboxylases, such as pyruvate carboxylase and acetyl-CoA carboxylase. Mammals cannot synthesize biotin, while in bacteria, fungi, and plants it is synthesized from pimelate thioester through different pathways. In E. coli and many organisms, pimelate thioester is derived from malonyl-ACP. The pathway starts with the methylation to malonyl-ACP methyl ester, followed by the fatty acid chain elongation cycle to form pimeloyl-ACP methyl ester, which is then demethylated to form pimeloyl-ACP. Pimeloyl-ACP is converted to biotin through the final four steps in the biotin bicyclic ring assembly, which are conserved among biotin-producing organisms. In B. subtilis, biotin is derived from pimeloyl-ACP formed by oxidative cleavage of long-chain acyl-ACPs. Some bacteria synthesize biotin from pimeloyl-CoA derived from pimelate. Biotin is covalently attached to biotin-dependent carboxylase by biotin protein ligase, also known as holocarboxylase synthase in mammals, to form an active holocarboxylase. After degradation of the biotinylated carboxylase into biocytin, it is further degraded by biotinidase to release free biotin, which is recycled in holocarboxylase synthesis. Biotin is catabolized by beta-oxidation of the valeric acid side chain or oxidation of sulfur in the heterocyclic ring.

## Reactions
* Malonyl-[acp] methyl ester => 3-Ketoglutaryl-[acp] methyl ester. Malonyl-[acp] methyl ester + Malonyl-[acyl-carrier protein] <=> 3-Ketoglutaryl-[acp] methyl ester + CO2 + Acyl-carrier protein (R10115, EC 2.3.1.179). Catalysed by 3-oxoacyl-[acyl-carrier-protein] synthase II: oxsm (107751675).
* Glutaryl-[acp] methyl ester => 3-Ketopimeloyl-[acp] methyl ester. Glutaryl-[acp] methyl ester + Malonyl-[acyl-carrier protein] <=> 3-Ketopimeloyl-[acp] methyl ester + CO2 + Acyl-carrier protein (R10119, EC 2.3.1.179). Catalysed by 3-oxoacyl-[acyl-carrier-protein] synthase II: oxsm.
* Biotin => Biotinyl-5'-AMP. ATP + Biotin <=> Diphosphate + Biotinyl-5'-AMP (R01074, EC 6.3.4.10, 6.3.4.11, 6.3.4.15, 6.3.4.9). Catalysed by biotin---protein ligase: hlcs (107747605).
* Biotinyl-5'-AMP => Holo-[carboxylase]. Biotinyl-5'-AMP + Apo-[carboxylase] <=> AMP + Holo-[carboxylase] (R05145, EC 6.3.4.10, 6.3.4.11, 6.3.4.15, 6.3.4.9). Catalysed by biotin---protein ligase: hlcs.
* Biocytin => L-Lysine + Biotin. Biocytin + H2O <=> Biotin + L-Lysine (R01077, EC 3.5.1.12). Catalysed by biotinidase: btd (107732456).
